Citrate cycle (TCA cycle) in Mogibacterium diversum
Subsystem of 114527.3 (emmamglass/ProbioticsAndWomensHealth), a genome-scale metabolic model of Mogibacterium diversum. It holds 7 reactions and 7 genes.
The model file names no subsystems; reactions are grouped by the subsystem or pathway that their identifiers have in BiGG, VMH, KEGG or MetaCyc, so a group may be only a fragment of its pathway.
Identifiers like tped:TPE_2237 are KEGG genes, often of other species, which seem to stand in for this genome's matching genes.

1. Complex_II, EC 1.3.5.1
   Q + Succinate <=> QH2 + Fumarate  (cytosol)
   Genes: tped:TPE_2237 or aoe:Clos_2710

2. Fumarate Hydratase, EC 4.2.1.2
   L-Malate <=> H2O + Fumarate  (cytosol)
   Genes: mdv:C5Q96_05870

3. Succinate Thiokinase, EC 6.2.1.5
   ATP + CoA + Succinate <=> ADP + Phosphate + Succinyl-CoA  (cytosol)
   Genes: asc:ASAC_1072

4. Citrate Synthase, EC 2.3.3.1, 2.3.3.16, 2.3.3.3
   H2O + Acetyl-CoA + Oxaloacetate => CoA + H+ + Citrate  (cytosol)
   Genes: mdv:C5Q96_07845

5. Aconitate Hydratase, EC 4.2.1.3, 4.2.1.4
   Citrate <=> H2O + cis-Aconitate  (cytosol)
   Genes: mdv:C5Q96_07850

6. Aconitate Hydratase, Cytoplasmic, Putative / Citrate Hydro-Lyase/Aconitase, Putative, EC 4.2.1.3
   cis-Aconitate + H2O <=> Isocitrate  (cytosol)
   Genes: mdv:C5Q96_07850

7. Isocitrate dehydrogenase (NAD+), EC 1.1.1.286, 1.1.1.41
   NAD + Isocitrate => NADH + 2-Oxoglutarate + CO2  (cytosol)
   Genes: mdv:C5Q96_07855